# Ribosome - Xenorhabdus stockiae
KEGG pathway xsk03010
Organism: Xenorhabdus stockiae (Prokaryotes > Bacteria > Enterobacteria > Xenorhabdus)
The steps and any description are KEGG's general ones. This genome's genes are matched to them by orthology.
Only part of this genome's gene assignments is listed here.
Class: Genetic Information Processing > Translation

[Genes]
* rplJ (AB0856_000361): large subunit ribosomal protein L10 [K02864]
* rplK (AB0856_000359): large subunit ribosomal protein L11 [K02867]
* rplN (AB0856_003814): large subunit ribosomal protein L14 [K02874]
* rplO (AB0856_003805): large subunit ribosomal protein L15 [K02876]
* rplP (AB0856_003817): large subunit ribosomal protein L16 [K02878]
* rplR (AB0856_003808): large subunit ribosomal protein L18 [K02881]
* rplT (AB0856_002319): large subunit ribosomal protein L20 [K02887]
* rplU (AB0856_003663): large subunit ribosomal protein L21 [K02888]
* rplW (AB0856_003822): large subunit ribosomal protein L23 [K02892]
* rplX (AB0856_003813): large subunit ribosomal protein L24 [K02895]
* rplY (AB0856_002616): large subunit ribosomal protein L25 [K02897]
* rpmA (AB0856_003662): large subunit ribosomal protein L27 [K02899]
* rpmB (AB0856_003935): large subunit ribosomal protein L28 [K02902]
* rpmC (AB0856_003816): large subunit ribosomal protein L29 [K02904]
* rplC (AB0856_003824): large subunit ribosomal protein L3 [K02906]
* rpmD (AB0856_003806): large subunit ribosomal protein L30 [K02907]
* rpmE (AB0856_003862): large subunit ribosomal protein L31 [K02909]
* rpmG (AB0856_003934): large subunit ribosomal protein L33 [K02913]
* rpmH (AB0856_003970): large subunit ribosomal protein L34 [K02914]
* rpmJ (AB0856_003803): large subunit ribosomal protein L36 [K02919]
* rplE (AB0856_003812): large subunit ribosomal protein L5 [K02931]
* rplL (AB0856_000362): large subunit ribosomal protein L7/L12 [K02935]
* rplI (AB0856_003686): large subunit ribosomal protein L9 [K02939]
* rpsA (AB0856_002702): small subunit ribosomal protein S1 [K02945]
* rpsL (AB0856_000353): small subunit ribosomal protein S12 [K02950]
* rpsM (AB0856_003802): small subunit ribosomal protein S13 [K02952]
* rpsN (AB0856_003811): small subunit ribosomal protein S14 [K02954]
* rpsP (AB0856_003016): small subunit ribosomal protein S16 [K02959]
* rpsQ (AB0856_003815): small subunit ribosomal protein S17 [K02961]
* rpsR (AB0856_003687): small subunit ribosomal protein S18 [K02963]
* rpsS (AB0856_003820): small subunit ribosomal protein S19 [K02965]
* rpsB (AB0856_003463): small subunit ribosomal protein S2 [K02967]
* rpsU (AB0856_000556): small subunit ribosomal protein S21 [K02970]
* rpsC (AB0856_003818): small subunit ribosomal protein S3 [K02982]
* rpsD (AB0856_003800): small subunit ribosomal protein S4 [K02986]
* rpsE (AB0856_003807): small subunit ribosomal protein S5 [K02988]
* rpsF (AB0856_003689): small subunit ribosomal protein S6 [K02990]
* rpsG (AB0856_000354): small subunit ribosomal protein S7 [K02992]
* rpsH (AB0856_003810): small subunit ribosomal protein S8 [K02994]
* rpsI (AB0856_000496): small subunit ribosomal protein S9 [K02996]
